(R,R)-butane-2,3-diol biosynthesis in Sporolactobacillus laevolacticus DSM 442

Class: Polyol metabolism. Proteins placed by automatic annotation (unreviewed entries).

Sub-pathway: (R,R)-butane-2,3-diol from pyruvate
Step 2 of 3: acetolactate decarboxylase (EC 4.1.1.5). Genes: P343_03910 (V6IZB6)
  (2S)-2-acetolactate + H(+) = (R)-acetoin + CO2 [RHEA:21580]
